L-tryptophan biosynthesis in Aeromicrobium fastidiosum

Class: Amino-acid biosynthesis. Proteins placed by automatic annotation (unreviewed entries).

Sub-pathway: L-tryptophan from chorismate
Step 2 of 5: anthranilate phosphoribosyltransferase (EC 2.4.2.18). Genes: trpD (ESP62_009935, A0A641AND4)
  N-(5-phospho-beta-D-ribosyl)anthranilate + diphosphate = 5-phospho-alpha-D-ribose 1-diphosphate + anthranilate [RHEA:11768]
Step 4 of 5: indole-3-glycerol-phosphate synthase (EC 4.1.1.48). Genes: trpC (ESP62_010315, A0A641AN70)
  1-(2-carboxyphenylamino)-1-deoxy-D-ribulose 5-phosphate + H(+) = (1S,2R)-1-C-(indol-3-yl)glycerol 3-phosphate + CO2 + H2O [RHEA:23476]
Step 5 of 5: tryptophan synthase (EC 4.2.1.20). Genes: trpB (ESP62_010320, A0A641APT0), trpA (ESP62_010325, A0A641ARL9)
  (1S,2R)-1-C-(indol-3-yl)glycerol 3-phosphate + L-serine = D-glyceraldehyde 3-phosphate + L-tryptophan + H2O [RHEA:10532]
